4 hydroxyphenylacetate catabolism in Alteribacillus bidgolensis P4B CCM 7963 CECT 7998 DSM 25260 IBRC M 10614 KCTC 13821
Subsystem of EMBL GEMs Alteribacillus bidgolensis P4B CCM 7963 CECT 7998 DSM 25260 IBRC M 10614 KCTC 13821, a genome-scale metabolic model of Alteribacillus bidgolensis P4B CCM 7963 CECT 7998 DSM 25260 IBRC M 10614 KCTC 13821. It holds 8 reactions and 8 genes.
The model file names no subsystems; reactions are grouped by the subsystem or pathway that their identifiers have in BiGG, VMH, KEGG or MetaCyc, so a group may be only a fragment of its pathway.

1. 4 hydroxyphenylacetate 3 monooxygenase FADH2, EC 1.14.14.9
   FADH2 + O2 + 4-Hydroxyphenylacetate => FAD + H2O + 3-4-Dihydroxyphenylacetate  (cytosol)
   Genes: WP_091587980.1

2. 3 4 dihydroxyphenylacetate 2 3 dioxygenase, EC 1.13.11.15
   O2 + 3-4-Dihydroxyphenylacetate => H+ + 2-Hydroxy-5-carboxymethylmuconate-Semialdehyde  (cytosol)

3. 4 carboxy 2 hydroxymuconate 6 semialdehyde dehydrogenase, EC 1.2.1.60
   H2O + NAD+ + 2-Hydroxy-5-carboxymethylmuconate-Semialdehyde => 2 H+ + NADH + 5-Carboxymethyl-2-hydroxymuconate  (cytosol)
   Genes: WP_091588027.1

4. 5 carboxymethyl 2 hydroxymuconate delta isomerase, EC 5.3.3.10
   5-Carboxymethyl-2-hydroxymuconate => 5-Carboxy-2-oxohept-3-enedioate  (cytosol)
   Genes: WP_091585772.1

5. 5 carboxy 2 oxohept 3 enedioate decarboxylation
   H+ + 5-Carboxy-2-oxohept-3-enedioate => CO2 + 2-Hydroxyhepta-2-4-dienedioate  (cytosol)
   Genes: WP_091583370.1 or WP_091585801.1

6. 2hh24dd hydratase
   H2O + 2-Hydroxyhepta-2-4-dienedioate => 4-Hydroxy-2-ketopimelate  (cytosol)
   Genes: WP_091582076.1

7. 4h2kpi Lyase, EC 4.1.2.52
   4-Hydroxy-2-ketopimelate => Pyruvate + Succinic semialdehyde  (cytosol)
   Genes: WP_091584062.1

8. 4 hydroxyphenylacetate 3 monooxygenase nadh, EC 1.14.14.9
   H+ + NADH + O2 + 4-Hydroxyphenylacetate => H2O + NAD+ + 3-4-Dihydroxyphenylacetate  (cytosol)
   Genes: WP_091584470.1 or WP_091587980.1 or (WP_091584470.1 and WP_091587980.1)

Genes: WP_091582076.1, WP_091584062.1, WP_091587980.1, WP_091588027.1, WP_091585772.1, WP_091584470.1, WP_091583370.1, WP_091585801.1